Entner-Doudoroff pathway in Ruegeria faecimaris

Class: Carbohydrate metabolism. Proteins placed by automatic annotation (unreviewed entries).

Member: phosphogluconate dehydratase (EC 4.2.1.12). Genes: edd (SAMN06265380_10852, A0A521DXT7)
  6-phospho-D-gluconate = 2-dehydro-3-deoxy-6-phospho-D-gluconate + H2O [RHEA:17277]
